A KEGG organism pathway
Organism: Sphingopyxis sp. J-6 (Prokaryotes > Bacteria > Alphaproteobacteria > Sphingopyxis)
Projected from a reference pathway through KEGG orthologs, so not all of it need apply to this organism.

Reactions:
L-Selenocysteine => L-Alanine + Hydrogen selenide. L-Selenocysteine + Reduced acceptor <=> Hydrogen selenide + L-Alanine + Acceptor (R03599, EC 4.4.1.16). Catalysed by cysteine desulfurase / selenocysteine lyase: V6U71_03200.
Selenate => Adenylyl selenate. ATP + Selenate <=> Diphosphate + Adenylyl selenate (R04929, EC 2.7.7.4). Catalysed by bifunctional enzyme CysN/CysC: cysN (V6U71_02720), cysN (V6U71_09655); sulfate adenylyltransferase subunit 2: cysD (V6U71_02715), cysD (V6U71_09650).
L-Selenocystathionine => Selenohomocysteine. L-Selenocystathionine + H2O <=> Selenohomocysteine + Ammonia + Pyruvate (R04941, EC 4.4.1.13). Catalysed by cysteine-S-conjugate beta-lyase: metC (V6U71_00255).
Selenohomocysteine => L-Selenomethionine. Selenohomocysteine + 5-Methyltetrahydropteroyltri-L-glutamate <=> L-Selenomethionine + Tetrahydropteroyltri-L-glutamate (R09365, EC 2.1.1.13, 2.1.1.14). Catalysed by 5-methyltetrahydrofolate--homocysteine methyltransferase: metH (V6U71_12470), V6U71_12480; 5-methyltetrahydropteroyltriglutamate--homocysteine methyltransferase: V6U71_06285, metE (V6U71_06930).
L-Selenomethionine => Methaneselenol. L-Selenomethionine + H2O <=> Methaneselenol + Ammonia + 2-Oxobutanoate (R04770, EC 4.4.1.11). Catalysed by methionine-gamma-lyase: V6U71_15155.
L-Selenomethionine => Selenomethionyl-tRNA(Met). ATP + L-Selenomethionine + tRNA(Met) <=> AMP + Diphosphate + Selenomethionyl-tRNA(Met) (R04773, EC 6.1.1.10). Catalysed by methionyl-tRNA synthetase: metG (V6U71_09980).
Selenite => Hydrogen selenide. Hydrogen selenide + 3 NADP+ + 3 H2O <=> Selenite + 3 NADPH + 5 H+ (R03596, EC 1.8.1.9). Catalysed by thioredoxin reductase (NADPH): V6U71_08760, V6U71_13730, trxB (V6U71_14415), V6U71_16385.
Methylselenic acid => Methaneselenol. 2 NADPH + 2 H+ + Methylselenic acid <=> 2 NADP+ + 2 H2O + Methaneselenol (R09372, EC 1.8.1.9). Catalysed by thioredoxin reductase (NADPH): V6U71_08760, V6U71_13730, trxB, V6U71_16385.

Name of this pathway: Selenocompound metabolism - Sphingopyxis sp. J-6
KEGG pathway spjj00450
Class: Metabolism > Metabolism of other amino acids
